Organism: [Bacillus] enclensis. Proteins placed by automatic annotation (unreviewed entries).

Sub-pathway: 1,4-dihydroxy-2-naphthoate from chorismate
Step 1 of 7: isochorismate synthase (EC 5.4.4.2). Genes: menF (GA0061094_1579, A0A1C4AIZ3)
  chorismate = isochorismate [RHEA:18985]
Step 2 of 7: 2-succinyl-5-enolpyruvyl-6-hydroxy-3-cyclohexene-1-carboxylic-acid synthase (EC 2.2.1.9). Genes: menD (GA0061094_1578, A0A0V8HNB2)
  isochorismate + 2-oxoglutarate + H(+) = 5-enolpyruvoyl-6-hydroxy-2-succinyl-cyclohex-3-ene-1-carboxylate + CO2 [RHEA:25593]
Step 3 of 7: 2-succinyl-6-hydroxy-2,4-cyclohexadiene-1-carboxylate synthase (EC 4.2.99.20). Genes: menH (GA0061094_1577, A0A0V8HNL8)
  5-enolpyruvoyl-6-hydroxy-2-succinyl-cyclohex-3-ene-1-carboxylate = (1R,6R)-6-hydroxy-2-succinyl-cyclohexa-2,4-diene-1-carboxylate + pyruvate [RHEA:25597]
Step 5 of 7: o-succinylbenzoate--CoA ligase (EC 6.2.1.26). Genes: menE (GA0061094_1575, A0A1C4AIX0)
  2-succinylbenzoate + ATP + CoA = 2-succinylbenzoyl-CoA + AMP + diphosphate [RHEA:17009]
Step 6 of 7: 1,4-dihydroxy-2-naphthoyl-CoA synthase (EC 4.1.3.36). Genes: menB (GA0061094_1576, A0A0V8HNU3)
  2-succinylbenzoyl-CoA + H(+) = 1,4-dihydroxy-2-naphthoyl-CoA + H2O [RHEA:26562]

Not placed at a step:
Other members. Genes: GA0061094_1574 (A0A0V8HNA9)

Pathway: 1,4-dihydroxy-2-naphthoate biosynthesis (quinol/quinone metabolism) in [Bacillus] enclensis.
